L-histidine degradation into L-glutamate in Candidatus Burkholderia verschuerenii

Class: Amino-acid degradation. Proteins placed by automatic annotation (unreviewed entries).

Sub-pathway: N-formimidoyl-L-glutamate from L-histidine
Step 1 of 3: histidine ammonia-lyase (EC 4.3.1.3). Genes: hutH (BVER_02687c, A0A0L0M3P8)
  L-histidine = trans-urocanate + NH4(+) [RHEA:21232]
Step 2 of 3: urocanate hydratase (EC 4.2.1.49). Genes: hutU (BVER_03716, A0A0L0MDP2)
  4-imidazolone-5-propanoate = trans-urocanate + H2O [RHEA:13101]
